Target: Nudt14
Organism: Mus musculus (translated from human by orthology)
Evidence: text mining, prediction, high-throughput screens or automatic expansion of pathway diagrams; not curated as such by hand
Identifier: Q9D142
Protein name: Uridine diphosphate glucose pyrophosphatase NUDT14

Text-mined or predicted regulation:
- Transcription factors without a cited paper, each regulates transcription of Nudt14: Ctcf, Egr1, Esr1, Ets1, Foxa1, Hnf4a, Tfap2c [PAZAR, DoRothEA confidence D]; Snai2 [HOCOMOCO, ReMap, DoRothEA confidence C]; Zbtb7a [ReMap, DoRothEA confidence D]